Polyketide sugar unit biosynthesis - Brevundimonas vancanneytii
KEGG pathway bvy00523
Organism: Brevundimonas vancanneytii (Prokaryotes > Bacteria > Alphaproteobacteria > Brevundimonas)
The steps and any description are KEGG's general ones. This genome's genes are matched to them by orthology.
Class: Metabolism > Metabolism of terpenoids and polyketides

## dTDP-6-deoxy-L-Tal biosynthesis, Glc-1P => dTDP-6-deoxy-L-Tal (module M01022, partly present)
1. D-Glucose 1-phosphate => dTDP-glucose. Reaction R02328. No gene is listed for this step.
2. dTDP-glucose => dTDP-4-oxo-6-deoxy-D-glucose. dTDP-glucose <=> dTDP-4-oxo-6-deoxy-D-glucose + H2O (R06513, EC 4.2.1.46). Catalysed by dTDP-glucose 4,6-dehydratase: rffG_1 (NCTC9239_02805).
3. dTDP-4-oxo-6-deoxy-D-glucose <=> dTDP-4-dehydro-beta-L-rhamnose (R06514, EC 5.1.3.13). Catalysed by dTDP-4-dehydrorhamnose 3,5-epimerase: rfbC (NCTC9239_02806).
4. dTDP-4-dehydro-beta-L-rhamnose => dTDP-6-deoxy-beta-L-talose. Reaction R10190 or R02776. No gene is listed for this step.

## Further reactions
dTDP-6-deoxy-beta-L-talose <=> dTDP-L-rhamnose (R10279, EC 5.1.3.25). Catalysed by dTDP-L-rhamnose 4-epimerase: strE (NCTC9239_01324).
